# Prpf38b
Organism: Rattus norvegicus (translated from human by orthology)
Identifier: Q6AXY7
Protein name: Pre-mRNA-splicing factor 38B

Regulation collected from pathway and interaction resources:
1. A6J4J4 acts on Prpf38b [SPIKE; PMID 17525332]
2. Myc (Myc proto-oncogene protein) activates Prpf38b [SPIKE; PMID 17093053]
3. Binding partners, no direction known: Ywhag [DOMINO, HINT, HPRD, SPIKE; PMID 15324660, 17353931, 17145710]